A KEGG organism pathway
Organism: Novosphingobium decolorationis (Prokaryotes > Bacteria > Alphaproteobacteria > Novosphingobium)
Projected from a reference pathway through KEGG orthologs, so not all of it need apply to this organism.
Only part of this genome's gene assignments is listed here.

[Reaction sequence 1]
Step 1: L-Aspartate => Iminoaspartate. L-Aspartate + Oxygen <=> Iminoaspartate + Hydrogen peroxide (R00481, EC 1.4.3.16). Catalysed by L-aspartate oxidase: nadB (HT578_16615).
Step 2: Iminoaspartate => Quinolinate. Quinolinate + 2 H2O + Orthophosphate <=> Iminoaspartate + Glycerone phosphate (R04292, EC 2.5.1.72). Catalysed by quinolinate synthase: nadA (HT578_07160).
Step 3: Quinolinate => Nicotinate D-ribonucleotide. Nicotinate D-ribonucleotide + Diphosphate + CO2 <=> Quinolinate + 5-Phospho-alpha-D-ribose 1-diphosphate (R03348, EC 2.4.2.19). Catalysed by nicotinate-nucleotide pyrophosphorylase (carboxylating): nadC (HT578_08875), nadC (HT578_13235).
Step 4: Nicotinate D-ribonucleotide <=> Deamino-NAD+. ATP + Nicotinate D-ribonucleotide <=> Diphosphate + Deamino-NAD+ (R03005, EC 2.7.7.18). Catalysed by nicotinate-nucleotide adenylyltransferase: HT578_12610.
Step 5: Deamino-NAD+ => NAD+. ATP + Deamino-NAD+ + Ammonia <=> AMP + Diphosphate + NAD+ (R00189, EC 6.3.1.5). Catalysed by NAD+ synthase: HT578_16080. Alternatively: ATP + Deamino-NAD+ + L-Glutamine + H2O <=> AMP + Diphosphate + NAD+ + L-Glutamate (R00257, EC 6.3.5.1). Catalysed by NAD+ synthase (glutamine-hydrolysing): HT578_10730.

[Further reactions]
Maleamate => Maleic acid. Maleic acid + Ammonia <=> Maleamate + H2O (R03540, EC 3.5.1.107). Catalysed by maleamate amidohydrolase: HT578_02000.
Maleic acid <=> Fumarate (R01087, EC 5.2.1.1). Catalysed by maleate isomerase: HT578_09385.
Succinate semialdehyde => Succinate. Succinate semialdehyde + NAD+ + H2O <=> Succinate + NADH + H+ (R00713, EC 1.2.1.16). Catalysed by succinate-semialdehyde dehydrogenase / glutarate-semialdehyde dehydrogenase: HT578_07430, HT578_08910, HT578_14775, HT578_15275, HT578_15410, HT578_21505.
Succinate semialdehyde => Succinate. Succinate semialdehyde + NADP+ + H2O <=> Succinate + NADPH + H+ (R00714, EC 1.2.1.16, 1.2.1.79). Catalysed by succinate-semialdehyde dehydrogenase / glutarate-semialdehyde dehydrogenase: HT578_07430, HT578_08910, HT578_14775, HT578_15275, HT578_15410, HT578_21505.
Nicotinate D-ribonucleotide <=> Nicotinate. Nicotinate D-ribonucleotide + Diphosphate + ADP + Orthophosphate <=> Nicotinate + 5-Phospho-alpha-D-ribose 1-diphosphate + ATP + H2O + H+ (R01724, EC 6.3.4.21). Catalysed by nicotinate phosphoribosyltransferase: pncB (HT578_20225).
Nicotinate D-ribonucleotide => Nicotinate D-ribonucleoside. Nicotinate D-ribonucleotide + H2O <=> Nicotinate D-ribonucleoside + Orthophosphate (R03346, EC 3.1.3.5). Catalysed by 5'-nucleotidase: HT578_16130; 5'/3'-nucleotidase: surE (HT578_06795).
Deamino-NAD+ => Nicotinate D-ribonucleotide. Deamino-NAD+ + H2O <=> AMP + Nicotinate D-ribonucleotide (R03004, EC 3.6.1.22, 3.6.1.9). Catalysed by NAD+ diphosphatase: nudC (HT578_11555); nucleoside triphosphate diphosphatase: mazG (HT578_02210).
Nicotinamide => Nicotinate. Nicotinamide + H2O <=> Nicotinate + Ammonia (R01268, EC 3.5.1.19). Catalysed by nicotinamidase/pyrazinamidase: HT578_20215.
NAD+ => Nicotinamide D-ribonucleotide. NAD+ + H2O <=> AMP + Nicotinamide D-ribonucleotide (R00103, EC 3.6.1.22, 3.6.1.9). Catalysed by NAD+ diphosphatase: nudC; nucleoside triphosphate diphosphatase: mazG.
Nicotinamide D-ribonucleotide <=> NAD+. ATP + Nicotinamide D-ribonucleotide <=> Diphosphate + NAD+ (R00137, EC 2.7.7.18). Catalysed by nicotinate-nucleotide adenylyltransferase: HT578_12610.
NAD+ => NADP+. ATP + NAD+ <=> ADP + NADP+ (R00104, EC 2.7.1.23). Catalysed by NAD+ kinase: HT578_04065.
NAD+ => Nicotinamide. NAD+ + Histone N6-acetyl-L-lysine + H2O <=> Nicotinamide + Histone-L-lysine + O-Acetyl-ADP-ribose + H+ (R10633, EC 2.3.1.286). Catalysed by NAD-dependent protein deacetylase/lipoamidase: HT578_15375, HT578_18465.
NAD+ => Nicotinamide. NAD+ + Protein N6-acetyl-L-lysine + H2O <=> Nicotinamide + Protein lysine + O-Acetyl-ADP-ribose + H+ (R10634, EC 2.3.1.286). Catalysed by NAD-dependent protein deacetylase/lipoamidase: HT578_15375, HT578_18465.
NAD+ <=> NADP+. NADPH + NAD+ + H+ <=> NADP+ + NADH + H+ (R13176, EC 7.1.1.1). Catalysed by proton-translocating NAD(P)+ transhydrogenase subunit alpha: HT578_03300, HT578_03305; proton-translocating NAD(P)+ transhydrogenase subunit beta: HT578_03295.
Nicotinamide D-ribonucleotide => Nicotinate D-ribonucleotide. Nicotinamide D-ribonucleotide + H2O <=> Nicotinate D-ribonucleotide + Ammonia (R02322, EC 3.5.1.42). Catalysed by nicotinamide-nucleotide amidase: HT578_02260.
Nicotinamide D-ribonucleotide => Nicotinamide-beta-riboside. Nicotinamide D-ribonucleotide + H2O <=> Nicotinamide-beta-riboside + Orthophosphate (R02323, EC 3.1.3.5). Catalysed by 5'-nucleotidase: HT578_16130; 5'/3'-nucleotidase: surE.

This pathway is Nicotinate and nicotinamide metabolism - Novosphingobium decolorationis.
KEGG pathway ndr00760
Class: Metabolism > Metabolism of cofactors and vitamins

[Modules complete in this genome]
NAD biosynthesis, aspartate => quinolinate => NAD (M00115)
